Carbohydrate-active enzymes of one genome, by CAZy family (locus or protein name [GenBank protein]).
Glycoside Hydrolases (GH) in 51 proteins; GlycosylTransferases (GT) in 30 proteins; Polysaccharide Lyases (PL) in 5 proteins; Carbohydrate Esterases (CE) in 4 proteins; Carbohydrate-Binding Modules (CBM) in 21 proteins

GH1 (1): E2K93_02240 [QBY03260.1]
GH2 (5): E2K93_07560 [QBY04253.1]; E2K93_07605 [QBY06160.1]; E2K93_07395 [QBY04221.1]; E2K93_07625 [QBY04265.1]; E2K93_07490 [QBY04240.1]
GH3 (4): E2K93_01050 (NagZ) [QBY06094.1]; E2K93_08800 [QBY04480.1]; E2K93_02230 [QBY03258.1]; E2K93_02170 [QBY03246.1]
GH5 (1): E2K93_08190 [QBY04371.1]
GH5+CBM6 (1): E2K93_08810 [QBY04482.1]
GH5+CBM6+CBM6 (1): E2K93_08790 [QBY04478.1]
GH13 (3): E2K93_11385 [QBY06207.1]; E2K93_08020 [QBY04341.1]; E2K93_10025 [QBY04708.1]
GH16 (3): E2K93_06860 [QBY04120.1]; E2K93_02225 [QBY03257.1]; E2K93_02220 [QBY03256.1]
GH20 (1): E2K93_13985 [QBY05411.1]
GH23 (4): E2K93_11930 (MltF) [QBY05051.1]; E2K93_08475 [QBY04426.1]; E2K93_15755 [QBY05726.1]; E2K93_04850 [QBY03749.1]
GH23+CBM50+CBM50+CBM50 (1): E2K93_00670 [QBY06087.1]
GH29 (1): E2K93_03880 [QBY03572.1]
GH43 (1): E2K93_07505 [QBY04243.1]
GH50 (1): E2K93_07440 [QBY04230.1]
GH51 (1): E2K93_07615 [QBY04263.1]
GH51+CBM16+CBM16 (1): E2K93_07565 [QBY04254.1]
GH77 (1): E2K93_08025 (MalQ) [QBY04342.1]
GH81 (1): E2K93_15195 [QBY06252.1]
GH94 (1): E2K93_02180 [QBY03248.1]
GH95 (1): E2K93_07520 [QBY04245.1]
GH97 (1): E2K93_07965 [QBY04330.1]
GH103 (1): E2K93_01155 [QBY06096.1]
GH116 (1): E2K93_07575 [QBY04256.1]
GH136 (3): E2K93_07485 [QBY04239.1]; E2K93_07340 [QBY04211.1]; E2K93_07415 [QBY04225.1]
GHnc (5): E2K93_16380 [QBY05843.1]; E2K93_14305 [QBY05470.1]; E2K93_12890 [QBY05220.1]; E2K93_16140 (MltG) [QBY05797.1]; E2K93_14405 [QBY05490.1]
GHnc+CBM6+CBM6 (1): E2K93_08775 [QBY04475.1]
GT2 (7): E2K93_01545 [QBY03131.1]; E2K93_03725 [QBY03541.1]; E2K93_01535 [QBY03129.1]; E2K93_02715 [QBY03349.1]; E2K93_07175 [QBY04181.1]; E2K93_02710 [QBY03348.1]; E2K93_03275 [QBY03454.1]
GT2+GT25 (1): E2K93_03710 [QBY03538.1]
GT4 (6): E2K93_02720 [QBY06112.1]; E2K93_07190 [QBY04184.1]; E2K93_07185 [QBY04183.1]; E2K93_10180 (BshA) [QBY04730.1]; E2K93_01520 (fragment) [QBY03126.1]; E2K93_07130 [QBY04172.1]
GT5 (1): E2K93_04285 [QBY03646.1]
GT9 (1): E2K93_06360 [QBY06146.1]
GT19 (1): E2K93_14690 [QBY05541.1]
GT28 (1): E2K93_10715 (MurG) (fragment) [QBY06197.1]
GT30 (1): E2K93_06380 [QBY04031.1]
GT35 (1): E2K93_08040 [QBY04345.1]
GT51 (2): E2K93_09855 [QBY06186.1]; E2K93_10255 (MrcB) [QBY04744.1]
GT81 (1): E2K93_11390 [QBY04948.1]
GT107+GT107 (1): E2K93_03700 [QBY03536.1]
GT119 (1): E2K93_10710 (FtsW) [QBY04825.1]
GTnc (3): E2K93_03260 [QBY03451.1]; E2K93_01505 (fragment) [QBY03123.1]; E2K93_03705 [QBY03537.1]
GTnc+GTnc (1): E2K93_02730 [QBY03351.1]
PL6 (1): E2K93_04475 [QBY03680.1]
PL7 (2): E2K93_08620 [QBY06168.1]; alginate lyase (E2K93_08615) [QBY04449.1]
PL17 (1): E2K93_04470 [QBY03679.1]
CE4 (1): E2K93_09355 [QBY04582.1]
CE9 (1): E2K93_14000 (NagA) [QBY05413.1]
CE11 (1): E2K93_10745 (LpxC) [QBY04830.1]
CE20 (1): E2K93_07350 [QBY04213.1]
CBM16+CBM32+PL7 (1): E2K93_15645 [QBY05707.1]
CBM41+CBM48+GH13 (1): E2K93_08335 (PulA) [QBY04398.1]
CBM48+GH13 (3): E2K93_07970 (PulA) [QBY04331.1]; E2K93_08030 (GlgX) [QBY04343.1]; E2K93_08035 (GlgB) [QBY04344.1]
CBM50 (4): E2K93_11565 (PilW) [QBY04982.1]; E2K93_08515 [QBY04434.1]; E2K93_12165 [QBY06216.1]; E2K93_09740 [QBY04654.1]
CBM57+CBM92 (1): E2K93_08785 [QBY04477.1]
CBM67+GH78 (1): E2K93_07365 [QBY04216.1]
CBMnc (2): E2K93_02175 [QBY03247.1]; E2K93_03865 [QBY03569.1]

Name of this entry: Thalassotalea sp. HSM 43.